# Phytohormone action > cytokinin

Organism: Sorghum bicolor
Source: MapMan bin assignment (PLAZA 5.0)

Phytohormone action > cytokinin > biosynthesis (18):
Sobic.001G374200 LOC8074776 LOC8059249 LOC8072042 Sobic.002G102900 LOC8078433 LOC8059168 LOC8067448 LOC8082460 LOC8068035 LOC8055819 LOC8067410 LOC8057086 LOC8074559 LOC8054124 LOC110430095 LOC8075359 LOC8061078

Phytohormone action > cytokinin > perception and signal transduction (36):
LOC110431245, LOC110433965, LOC110435576, LOC8054743, LOC8055697, LOC8056021, LOC8056131, LOC8056258, LOC8056866, LOC8057993, LOC8058416, LOC8059279, LOC8059744, LOC8060004, LOC8062536, LOC8066179, LOC8067649, LOC8067650, LOC8068945, LOC8069888, LOC8070517, LOC8070681, LOC8071020, LOC8071408, LOC8075559,
LOC8075742, LOC8075848, LOC8075849, LOC8076203, LOC8076204, LOC8077366, LOC8079408, LOC8084640, LOC8084794, LOC8085850, Sobic.004G178000

Phytohormone action > cytokinin > conjugation and degradation (19):
- LOC8055981 (putative cis-zeatin O-glucosyltransferase)
- LOC8055982 (putative cis-zeatin O-glucosyltransferase)
- LOC8056020 (cytokinin dehydrogenase 8)
- LOC8056586 (putative cis-zeatin O-glucosyltransferase)
- LOC8056587 (putative cis-zeatin O-glucosyltransferase)
- LOC8056588 (putative cis-zeatin O-glucosyltransferase)
- LOC8063778 (putative cis-zeatin O-glucosyltransferase)
- LOC8067400 (cytokinin dehydrogenase 3)
- LOC8070938 (cis-zeatin O-glucosyltransferase 2)
- LOC8072258 (cis-zeatin O-glucosyltransferase 1)
- LOC8076815 (cytokinin dehydrogenase 9)
- LOC8078740 (cytokinin dehydrogenase 1)
- LOC8079302 (cytokinin dehydrogenase 10)
- LOC8080651 (cytokinin dehydrogenase 11)
- LOC8081320 (cytokinin dehydrogenase 4)
- LOC8081535 (cytokinin dehydrogenase 2)
- LOC8085530 (cytokinin dehydrogenase 7)
- LOC8085531 (cytokinin dehydrogenase 7)
- LOC8085661 (cytokinin dehydrogenase 5)

Phytohormone action > cytokinin > transport (1):
LOC8069652

Identifier: 11.4
Parent bin: Phytohormone action
Child terms with annotated genes: Phytohormone action > cytokinin > biosynthesis (18); Phytohormone action > cytokinin > perception and signal transduction (36); Phytohormone action > cytokinin > conjugation and degradation (19); Phytohormone action > cytokinin > transport (1)
